MapMan bin: Protein homeostasis > ubiquitin-proteasome system > N-degron pathways > Arg/N-degron pathway > N-terminal modification > Nt-asparagine amidase (NTAN)
Species: Brassica oleracea
Database: MapMan bin assignment (PLAZA 5.0)
Identifier: 19.2.1.2.1.4
Parent bin: Protein homeostasis > ubiquitin-proteasome system > N-degron pathways > Arg/N-degron pathway > N-terminal modification

Genes assigned to this bin (1):
- BolC4t22170H
